Coenzyme A biosynthesis in Halovivax ruber XH-70

Class: Cofactor biosynthesis. Proteins placed by automatic annotation (unreviewed entries).

Sub-pathway: CoA from (R)-pantothenate
Step 3 of 5: phosphopantothenoylcysteine decarboxylase (EC 4.1.1.36); phosphopantothenate--cysteine ligase (CTP) (EC 6.3.2.5). Genes: coaBC (Halru_1081, L0IA43)
  N-[(R)-4-phosphopantothenoyl]-L-cysteine + H(+) = (R)-4'-phosphopantetheine + CO2 [RHEA:16793]
  (R)-4'-phosphopantothenate + L-cysteine + CTP = N-[(R)-4-phosphopantothenoyl]-L-cysteine + CMP + diphosphate + H(+) [RHEA:19397]
Step 4 of 5: pantetheine-phosphate adenylyltransferase (EC 2.7.7.3). Genes: coaD (Halru_2177, L0IDC1)
  (R)-4'-phosphopantetheine + ATP + H(+) = 3'-dephospho-CoA + diphosphate [RHEA:19801]

Not placed at a step:
Member: 3-methyl-2-oxobutanoate hydroxymethyltransferase (EC 2.1.2.11). Genes: panB (Halru_1770, L0IC95)
  (6R)-5,10-methylene-5,6,7,8-tetrahydrofolate + 3-methyl-2-oxobutanoate + H2O = 2-dehydropantoate + (6S)-5,6,7,8-tetrahydrofolate [RHEA:11824]
Member: 2-dehydropantoate 2-reductase (EC 1.1.1.169). Genes: Halru_3092 (L0IFN7)
  (R)-pantoate + NADP(+) = 2-dehydropantoate + NADPH + H(+) [RHEA:16233]
  (R)-pantoate + NAD(+) = 2-dehydropantoate + NADH + H(+) [RHEA:61292]
Member: aspartate 1-decarboxylase (EC 4.1.1.11). Genes: mfnA (Halru_1120, L0ICQ1)
  L-aspartate + H(+) = beta-alanine + CO2 [RHEA:19497]
Member: 4-phosphopantoate--beta-alanine ligase (EC 6.3.2.36). Genes: Halru_1152 (L0IAK6)
  (R)-4-phosphopantoate + beta-alanine + ATP = (R)-4'-phosphopantothenate + AMP + diphosphate + H(+) [RHEA:27930]
Member: pantoate kinase (EC 2.7.1.169). Genes: Halru_1154 (L0IC12)
  (R)-pantoate + ATP = (R)-4-phosphopantoate + ADP + H(+) [RHEA:28246]
Member: GTP-dependent dephospho-CoA kinase (EC 2.7.1.237). Genes: Halru_2544 (L0IC21)
  3'-dephospho-CoA + GTP = GDP + CoA + H(+) [RHEA:61156]
